Transport in Nitrosomonas mobilis
Subsystem of EMBL GEMs Nitrosomonas mobilis, a genome-scale metabolic model of Nitrosomonas mobilis. It holds 35 reactions and 27 genes.
The model file names no subsystems; reactions are grouped by the subsystem or pathway that their identifiers have in BiGG, VMH, KEGG or MetaCyc, so a group may be only a fragment of its pathway.

1. 4 aminobenzoate extracellular to cytosol (ABZtex)
   4-Aminobenzoate [extracellular space] ⇌ 4-Aminobenzoate [cytosol]

2. Cadminum transport out via antiport (CD2t4)
   Cadmium [cytosol] + H+ [extracellular space] + Potassium [extracellular space] → H+ [cytosol] + Potassium [cytosol] + Cadmium [extracellular space]
   Genes: WP_090284026.1

3. Citrate transport in via Ni complex (CITt12)
   Citrate [extracellular space] + H+ [extracellular space] + Nickel [extracellular space] → Citrate [cytosol] + H+ [cytosol] + Nickel [cytosol]

4. COAt
   CoA [extracellular space] ⇌ CoA [cytosol]

5. Copper export via ATPase (Cut1), EC 3.6.3.4
   ATP [cytosol] + Cu2+ [cytosol] + H2O [cytosol] → ADP [cytosol] + H+ [cytosol] + Phosphate [cytosol] + Cu2+ [extracellular space]
   Genes: WP_090283452.1 or WP_090284840.1 or WP_090288397.1

6. L cystine transport via ABC system (CYSTabc)
   ATP [cytosol] + H2O [cytosol] + L-Cystathionine [extracellular space] → ADP [cytosol] + L-Cystathionine [cytosol] + H+ [cytosol] + Phosphate [cytosol]

7. D-alanine transport via proton symport (DALAt2r)
   D-Alanine [extracellular space] + H+ [extracellular space] ⇌ D-Alanine [cytosol] + H+ [cytosol]
   Genes: WP_090288124.1

8. Dodecanoate transport via proton symport (DDCAt2pp)
   Dodecanoate (n-C12:0) [periplasm] + H+ [periplasm] → Dodecanoate (n-C12:0) [cytosol] + H+ [cytosol]

9. Dihydroxyacetone transport via facilitated diffusion (DHAt)
   Dihydroxyacetone [extracellular space] ⇌ Dihydroxyacetone [cytosol]

10. D-serine transport via proton symport (DSERt2)
   H+ [extracellular space] + D-Serine [extracellular space] ⇌ H+ [cytosol] + D-Serine [cytosol]
   Genes: WP_090288124.1

11. Ferric iron uptake, plasma membrane (FE3t)
   Fe3+ [extracellular space] → Fe3+ [cytosol]
   Genes: WP_090286559.1

12. Formate transport in via proton symport (FORt2)
   Formate [extracellular space] + H+ [extracellular space] → Formate [cytosol] + H+ [cytosol]
   Genes: WP_090286390.1

13. D-fructose transport via PEP:Pyr PTS (FRUpts)
   Phosphoenolpyruvate [cytosol] + D-Fructose [extracellular space] → D-Fructose 1-phosphate [cytosol] + Pyruvate [cytosol]
   Genes: WP_090283662.1 or (WP_090283662.1 and WP_090284071.1 and WP_090284073.1)

14. Fumarate reversible transport via symport (FUMt2r)
   Fumarate [extracellular space] + H+ [extracellular space] ⇌ Fumarate [cytosol] + H+ [cytosol]
   Genes: WP_090288418.1

15. L glutamate transport via proton symport  reversible (GLUt2r)
   L-Glutamate [extracellular space] + H+ [extracellular space] ⇌ L-Glutamate [cytosol] + H+ [cytosol]
   Genes: WP_090288418.1

16. Na+/glutamate symport (GLUt4)
   L-Glutamate [extracellular space] + Sodium [extracellular space] → L-Glutamate [cytosol] + Sodium [cytosol]
   Genes: WP_090288418.1

17. Glycine betaine transport via proton symport, reversible (GLYBt2r)
   Glycine betaine [extracellular space] + H+ [extracellular space] ⇌ Glycine betaine [cytosol] + H+ [cytosol]
   Genes: WP_090283962.1

18. Hexadecanoate transport via proton symport (HDCAt2pp)
   H+ [periplasm] + Hexadecanoate (n-C16:0) [periplasm] → H+ [cytosol] + Hexadecanoate (n-C16:0) [cytosol]
   Genes: WP_090285357.1

19. Hexanesulfonate transport via ABC system (HEXSabc)
   ATP [cytosol] + H2O [cytosol] + Hexanesulfonate [extracellular space] → ADP [cytosol] + H+ [cytosol] + Phosphate [cytosol] + Hexanesulfonate [cytosol]

20. Ydroxyphenylacetate transport in via proton symporter (HPACt2r)
   H+ [extracellular space] + 4-Hydroxyphenylacetate [extracellular space] ⇌ H+ [cytosol] + 4-Hydroxyphenylacetate [cytosol]

21. L malate reversible transport via proton symport (MALt2r)
   H+ [extracellular space] + L-Malate [extracellular space] ⇌ H+ [cytosol] + L-Malate [cytosol]
   Genes: WP_090288418.1

22. Magnesium transport via ABC system (MG2abc), EC 3.6.3.2
   ATP [cytosol] + H2O [cytosol] + Magnesium [extracellular space] → ADP [cytosol] + H+ [cytosol] + Magnesium [cytosol] + Phosphate [cytosol]
   Genes: WP_090284320.1

23. Magnesium transport in/out via permease (no H+) (MGt5)
   Magnesium [extracellular space] → Magnesium [cytosol]
   Genes: WP_090283769.1

24. NADH: quinone oxidoreductas, NQR-type (NADHNQR)
   4 H+ [cytosol] + Sodium [cytosol] + NADH [cytosol] + Ubiquinone-8 [cytosol] → NAD+ [cytosol] + Ubiquinol-8 [cytosol] + 3 H+ [periplasm] + Sodium [periplasm]
   Genes: WP_090285922.1 and WP_090285923.1 and WP_090285925.1 and WP_090285927.1 and WP_090286302.1 and WP_090286304.1

25. O-antigen unit (O5) translocase (OAO5t3pp)
   H+ [periplasm] + Undecaprenyl diphosphate galactose-rhamnose-mannose-abequose-acetyl [cytosol] → H+ [cytosol] + Undecaprenyl diphosphate galactose-rhamnose-mannose-abequose-acetyl [periplasm]

26. O-antigen unit (O5) translocase (OAO5t3ex)
   Undecaprenyl diphosphate galactose-rhamnose-mannose-abequose-acetyl [periplasm] → Undecaprenyl diphosphate galactose-rhamnose-mannose-abequose-acetyl [extracellular space]

27. Octadecanoate transport via proton symport (OCDCAt2pp)
   H+ [periplasm] + Octadecanoate (n-C18:0) [periplasm] → H+ [cytosol] + Octadecanoate (n-C18:0) [cytosol]
   Genes: WP_090284560.1

28. Octadecenoate transport via proton symport (OCDCEAt2pp)
   H+ [periplasm] + Octadecenoate (n-C18:1) [periplasm] → H+ [cytosol] + Octadecenoate (n-C18:1) [cytosol]
   Genes: WP_090284560.1

29. PACt2r
   H+ [extracellular space] + Phenylacetic acid [extracellular space] ⇌ H+ [cytosol] + Phenylacetic acid [cytosol]

30. Phosphate transport via ABC system (PIabc), EC 3.6.3.27
   ATP [cytosol] + H2O [cytosol] + Phosphate [extracellular space] → ADP [cytosol] + H+ [cytosol] + 2 Phosphate [cytosol]
   Genes: WP_090283649.1 or (WP_090283649.1 and WP_090288675.1 and WP_090288710.1 and WP_090288711.1)

31. Phosphate transport in/out via three Na+ symporter (PIt7)
   3 Sodium [extracellular space] + Phosphate [extracellular space] → 3 Sodium [cytosol] + Phosphate [cytosol]
   Genes: WP_090286157.1

32. Sulfur diffusion (St)
   Sulfur [extracellular space] ⇌ Sulfur [cytosol]
   Genes: none (spontaneous)

33. Trehalose transport via PEP:Pyr PTS (TREpts), EC 2.7.1.69
   Phosphoenolpyruvate [cytosol] + Trehalose [extracellular space] → Pyruvate [cytosol] + Alpha,alpha'-Trehalose 6-phosphate [cytosol]

34. Tetradecanoate transport via proton symport (TTDCAt2pp)
   H+ [periplasm] + Tetradecanoate (n-C14:0) [periplasm] → H+ [cytosol] + Tetradecanoate (n-C14:0) [cytosol]

35. Zinc transport out via antiport (ZN2t4)
   Zinc [cytosol] + H+ [extracellular space] + Potassium [extracellular space] → H+ [cytosol] + Potassium [cytosol] + Zinc [extracellular space]
   Genes: WP_090284026.1